Betaine biosynthesis via choline pathway in Colletotrichum sojae

Class: Amine and polyamine biosynthesis. Proteins placed by automatic annotation (unreviewed entries).

Sub-pathway: betaine aldehyde from choline (monooxygenase route)
Step 1 of 1: choline monooxygenase (EC 1.14.15.7). Genes: CSOJ01_08596 (A0A8H6J698), CSOJ01_04701 (A0A8H6JHJ1)
  choline + 2 reduced [2Fe-2S]-[ferredoxin] + O2 + 2 H(+) = betaine aldehyde hydrate + 2 oxidized [2Fe-2S]-[ferredoxin] + H2O [RHEA:17769]
